A KEGG organism pathway
Organism: Jannaschia ovalis (Prokaryotes > Bacteria > Alphaproteobacteria > Jannaschia)
Derived from the reference map by orthology, which does not show that the pathway is active here.
Only part of this genome's gene assignments is listed here.

[Reactions]
* Sulfoacetaldehyde => Acetyl phosphate + Sulfite. Sulfoacetaldehyde + Orthophosphate <=> Acetyl phosphate + Sulfite (R05651, EC 2.3.3.15). Catalysed by sulfoacetaldehyde acetyltransferase: xsc (P8627_15765).
* Taurine + Pyruvate <=> Sulfoacetaldehyde + L-Alanine (R05652, EC 2.6.1.77). Catalysed by taurine-pyruvate aminotransferase: P8627_15780.
* L-Alanine <=> Pyruvate. L-Alanine + NAD+ + H2O <=> Pyruvate + Ammonia + NADH + H+ (R00396, EC 1.4.1.1). Catalysed by alanine dehydrogenase: ald (P8627_05895).

The pathway described above: Taurine and hypotaurine metabolism - Jannaschia ovalis
KEGG pathway jov00430
Class: Metabolism > Metabolism of other amino acids
